5-phospho-alpha-D-ribose 1-diphosphate biosynthesis in Metamycoplasma auris

Class: Metabolic intermediate biosynthesis. Proteins placed by automatic annotation (unreviewed entries).

Member: phosphopentomutase (EC 5.4.2.7). Genes: deoB (BCF89_10350, A0A2W7G653)
  alpha-D-ribose 1-phosphate = D-ribose 5-phosphate [RHEA:18793]
  2-deoxy-alpha-D-ribose 1-phosphate = 2-deoxy-D-ribose 5-phosphate [RHEA:27658]
